Glycine biosynthesis in Indolivaga capnocytophagoides

Class: Amino-acid biosynthesis. Proteins placed by automatic annotation (unreviewed entries).

Sub-pathway: glycine from L-serine
Step 1 of 1: glycine hydroxymethyltransferase (EC 2.1.2.1). Genes: glyA (E2605_17780, A0A4Y8KUE1)
  (6R)-5,10-methylene-5,6,7,8-tetrahydrofolate + glycine + H2O = (6S)-5,6,7,8-tetrahydrofolate + L-serine [RHEA:15481]
